Pathway: Lysine degradation - Zymomonas mobilis subsp. mobilis CP4 = NRRL B-14023
KEGG pathway zmc00310
Organism: Zymomonas mobilis subsp. mobilis CP4 = NRRL B-14023 (Prokaryotes > Bacteria > Alphaproteobacteria > Zymomonas)
The steps and any description are KEGG's general ones. This genome's genes are matched to them by orthology.
Class: Metabolism > Amino acid metabolism

Reactions
  5-Oxopentanoate <=> Glutarate. 5-Oxopentanoate + NAD+ + H2O <=> Glutarate + NADH + H+ (R02401, EC 1.2.1.20). Catalysed by succinate-semialdehyde dehydrogenase / glutarate-semialdehyde dehydrogenase: sad (A265_01413), gabD (A265_01775).
  Delta1-Piperideine-2-carboxylate => L-Pipecolate. L-Pipecolate + NADP+ <=> Delta1-Piperideine-2-carboxylate + NADPH + H+ (R02203, EC 1.5.1.1). Catalysed by 1-piperideine-2-carboxylate/1-pyrroline-2-carboxylate reductase [NAD(P)H]: A265_01223.
  Enzyme N6-(dihydrolipoyl)lysine => Enzyme N6-(lipoyl)lysine. Enzyme N6-(dihydrolipoyl)lysine + NAD+ <=> Enzyme N6-(lipoyl)lysine + NADH + H+ (R07618, EC 1.8.1.4). Catalysed by dihydrolipoyl dehydrogenase: lpd (A265_00761).
  Delta1-Piperideine-2-carboxylate => L-Pipecolate. L-Pipecolate + NAD+ <=> Delta1-Piperideine-2-carboxylate + NADH + H+ (R02201, EC 1.5.1.1). Catalysed by 1-piperideine-2-carboxylate/1-pyrroline-2-carboxylate reductase [NAD(P)H]: A265_01223.
